Organism: Bradyrhizobium canariense. Proteins placed by automatic annotation (unreviewed entries).

Sub-pathway: L-cysteine from L-serine
Step 1 of 2: serine O-acetyltransferase (EC 2.3.1.30). Genes: SAMN05444158_0442 (A0A1H1N1F2)
  L-serine + acetyl-CoA = O-acetyl-L-serine + CoA [RHEA:24560]
Step 2 of 2: cysteine synthase (EC 2.5.1.47). Genes: SAMN05444158_1235 (A0A1H1Q1M8)
  O-acetyl-L-serine + hydrogen sulfide = L-cysteine + acetate [RHEA:14829]

Pathway: L-cysteine biosynthesis (amino-acid biosynthesis) in Bradyrhizobium canariense.
